Organism: Fragaria vesca

Inferred computationally, by protein orthology, from the curated rice pathway; names of forms and residue numbers follow that pathway's proteins.

Steps, following the curated links (steps without a link are placed after those that make their inputs):

Step 1. dihydroneopterin aldolase
dihydroneopterin => glycolaldehyde + 6-hydroxymethyl-dihydropterin
Location: cytosol
Enzyme or catalyst: mrna18270.1-v1.0-hybrid, dihydroneopterin aldolase activity (EC 4.1.2.25)
Where:
  dihydroneopterin = 7,8-dihydroneopterin
Next: step 2

Step 2. 2-amino-4-hydroxy-6-hydroxymethyldihydropteridine pyrophosphokinase
6-hydroxymethyl-dihydropterin + ATP => 2-amino-4-hydroxy-6-hydroxymethyl-7,8-dihydropteridine diphosphate + AMP
Location: cytosol
Enzyme or catalyst: 2-amino-4-hydroxy-6-hydroxymethyldihydropteridine diphosphokinase, 2-amino-4-hydroxy-6-hydroxymethyldihydropteridine diphosphokinase activity (EC 2.7.6.3)
Where:
  2-amino-4-hydroxy-6-hydroxymethyl-7,8-dihydropteridine diphosphate = (2-amino-4-hydroxy-7,8-dihydropteridin-6-yl)methyl trihydrogen diphosphate
  2-amino-4-hydroxy-6-hydroxymethyldihydropteridine diphosphokinase = any of mrna21701.1-v1.0-hybrid, Homologues of OsFBX395 - F-box domain containing protein (LOC_OS11G03680.1)
  Homologues of OsFBX395 - F-box domain containing protein (LOC_OS11G03680.1) = any of mrna31398.1-v1.0-hybrid, mrna29556.1-v1.0-hybrid, mrna18537.1-v1.0-hybrid, mrna18535.1-v1.0-hybrid, mrna04405.1-v1.0-hybrid, mrna30913.1-v1.0-hybrid, mrna06612.1-v1.0-hybrid, mrna18116.1-v1.0-hybrid, mrna01524.1-v1.0-hybrid, mrna24278.1-v1.0-hybrid, mrna18158.1-v1.0-hybrid, mrna15928.1-v1.0-hybrid, mrna03300.1-v1.0-hybrid, mrna31386.1-v1.0-hybrid, mrna29018.1-v1.0-hybrid, mrna01459.1-v1.0-hybrid, mrna04952.1-v1.0-hybrid, mrna05307.1-v1.0-hybrid, mrna22693.1-v1.0-hybrid, mrna18530.1-v1.0-hybrid, mrna24735.1-v1.0-hybrid, mrna12794.1-v1.0-hybrid, mrna12594.1-v1.0-hybrid, mrna04484.1-v1.0-hybrid, mrna18162.1-v1.0-hybrid, mrna31387.1-v1.0-hybrid, mrna22201.1-v1.0-hybrid, mrna08722.1-v1.0-hybrid, mrna07804.1-v1.0-hybrid, mrna22196.1-v1.0-hybrid, mrna21335.1-v1.0-hybrid, mrna12535.1-v1.0-hybrid, mrna22199.1-v1.0-hybrid, mrna06423.1-v1.0-hybrid, mrna05740.1-v1.0-hybrid, mrna29557.1-v1.0-hybrid, mrna05744.1-v1.0-hybrid, mrna10599.1-v1.0-hybrid, mrna24280.1-v1.0-hybrid, mrna31524.1-v1.0-hybrid, mrna01504.1-v1.0-hybrid, mrna10433.1-v1.0-hybrid, mrna31914.1-v1.0-hybrid, mrna08725.1-v1.0-hybrid, mrna32334.1-v1.0-hybrid, mrna03302.1-v1.0-hybrid, mrna05578.1-v1.0-hybrid, mrna19760.1-v1.0-hybrid, mrna27211.1-v1.0-hybrid, mrna18164.1-v1.0-hybrid, mrna29553.1-v1.0-hybrid, mrna27299.1-v1.0-hybrid, mrna13573.1-v1.0-hybrid, mrna04166.1-v1.0-hybrid, mrna12795.1-v1.0-hybrid, mrna02246.1-v1.0-hybrid, mrna01639.1-v1.0-hybrid, mrna24301.1-v1.0-hybrid, mrna31397.1-v1.0-hybrid, mrna28159.1-v1.0-hybrid, mrna18165.1-v1.0-hybrid, mrna21337.1-v1.0-hybrid, mrna31388.1-v1.0-hybrid, mrna10431.1-v1.0-hybrid, mrna01506.1-v1.0-hybrid, mrna31393.1-v1.0-hybrid, mrna29548.1-v1.0-hybrid, mrna14972.1-v1.0-hybrid, mrna29552.1-v1.0-hybrid, mrna10011.1-v1.0-hybrid, mrna04995.1-v1.0-hybrid, mrna28084.1-v1.0-hybrid, mrna29555.1-v1.0-hybrid, mrna05654.1-v1.0-hybrid, mrna06569.1-v1.0-hybrid, mrna02060.1-v1.0-hybrid, mrna27067.1-v1.0-hybrid, mrna29550.1-v1.0-hybrid, mrna31062.1-v1.0-hybrid, mrna05742.1-v1.0-hybrid, mrna01450.1-v1.0-hybrid, mrna00651.1-v1.0-hybrid, mrna02529.1-v1.0-hybrid, mrna28083.1-v1.0-hybrid, mrna01514.1-v1.0-hybrid, mrna28155.1-v1.0-hybrid, mrna13876.1-v1.0-hybrid, mrna10620.1-v1.0-hybrid, mrna12701.1-v1.0-hybrid, mrna18338.1-v1.0-hybrid, mrna05657.1-v1.0-hybrid, mrna01170.1-v1.0-hybrid, mrna10121.1-v1.0-hybrid, mrna13886.1-v1.0-hybrid, mrna24259.1-v1.0-hybrid, mrna25552.1-v1.0-hybrid, mrna31316.1-v1.0-hybrid, mrna07340.1-v1.0-hybrid, mrna10095.1-v1.0-hybrid, mrna24284.1-v1.0-hybrid, mrna31384.1-v1.0-hybrid, mrna31402.1-v1.0-hybrid, mrna06471.1-v1.0-hybrid, mrna05741.1-v1.0-hybrid, mrna08723.1-v1.0-hybrid, mrna22194.1-v1.0-hybrid, mrna29649.1-v1.0-hybrid, mrna18161.1-v1.0-hybrid, mrna18163.1-v1.0-hybrid, mrna23023.1-v1.0-hybrid, mrna10106.1-v1.0-hybrid, mrna06342.1-v1.0-hybrid, mrna10144.1-v1.0-hybrid, mrna05663.1-v1.0-hybrid, mrna05001.1-v1.0-hybrid, mrna05576.1-v1.0-hybrid, mrna16507.1-v1.0-hybrid, mrna18126.1-v1.0-hybrid, mrna01525.1-v1.0-hybrid, mrna09750.1-v1.0-hybrid, mrna08724.1-v1.0-hybrid, mrna17271.1-v1.0-hybrid, mrna06054.1-v1.0-hybrid, mrna13615.1-v1.0-hybrid, mrna31391.1-v1.0-hybrid, mrna22724.1-v1.0-hybrid, mrna20996.1-v1.0-hybrid, mrna01526.1-v1.0-hybrid, mrna18127.1-v1.0-hybrid, mrna15312.1-v1.0-hybrid, mrna22195.1-v1.0-hybrid, mrna05000.1-v1.0-hybrid, mrna15038.1-v1.0-hybrid, mrna05621.1-v1.0-hybrid, mrna16893.1-v1.0-hybrid, mrna18531.1-v1.0-hybrid, mrna21291.1-v1.0-hybrid, mrna22101.1-v1.0-hybrid, mrna22680.1-v1.0-hybrid, mrna07749.1-v1.0-hybrid, mrna31539.1-v1.0-hybrid, mrna05622.1-v1.0-hybrid, mrna04844.1-v1.0-hybrid, mrna24298.1-v1.0-hybrid, mrna13975.1-v1.0-hybrid, mrna30905.1-v1.0-hybrid, mrna09019.1-v1.0-hybrid, mrna31401.1-v1.0-hybrid, mrna24176.1-v1.0-hybrid, mrna17947.1-v1.0-hybrid, mrna07826.1-v1.0-hybrid, mrna21029.1-v1.0-hybrid, mrna00225.1-v1.0-hybrid, mrna28249.1-v1.0-hybrid, mrna18533.1-v1.0-hybrid, mrna16223.1-v1.0-hybrid, mrna10107.1-v1.0-hybrid, mrna22203.1-v1.0-hybrid, mrna31383.1-v1.0-hybrid, mrna06688.1-v1.0-hybrid, mrna13278.1-v1.0-hybrid, mrna08297.1-v1.0-hybrid, mrna00633.1-v1.0-hybrid, mrna06687.1-v1.0-hybrid, mrna02064.1-v1.0-hybrid, mrna20823.1-v1.0-hybrid, mrna01523.1-v1.0-hybrid, mrna16012.1-v1.0-hybrid, mrna18160.1-v1.0-hybrid, mrna31385.1-v1.0-hybrid, mrna19752.1-v1.0-hybrid, mrna21791.1-v1.0-hybrid, mrna01508.1-v1.0-hybrid, mrna26892.1-v1.0-hybrid, mrna24786.1-v1.0-hybrid, mrna04336.1-v1.0-hybrid, mrna04344.1-v1.0-hybrid, mrna28156.1-v1.0-hybrid, mrna10119.1-v1.0-hybrid, mrna00657.1-v1.0-hybrid, mrna22691.1-v1.0-hybrid, mrna00224.1-v1.0-hybrid, mrna20824.1-v1.0-hybrid, mrna20516.1-v1.0-hybrid, mrna04340.1-v1.0-hybrid
Next: step 3

Step 3. Dihydropteroate synthase
ABENZ + 2-amino-4-hydroxy-6-hydroxymethyl-7,8-dihydropteridine diphosphate => 7,8-dihydropteroate + PPi
Location: cytosol
Enzyme or catalyst: dihydropteroate synthase, dihydropteroate synthase activity (EC 2.5.1.15)
Where:
  ABENZ = 4-aminobenzoic acid
  7,8-dihydropteroate = 7,8-dihydropteroic acid
  dihydropteroate synthase = any of mrna21701.1-v1.0-hybrid, mrna03621.1-v1.0-hybrid

Step 4. dihydrofolate reductase
DHF + NADPH + H+ => NADP+ + THF
Location: cytosol
Enzyme or catalyst: mrna21812.1-v1.0-hybrid, dihydrofolate reductase activity (EC 1.5.1.3)
Where:
  DHF = dihydrofolate(2-)
  THF = (6S)-5,6,7,8-tetrahydrofolate(2-)
Next: step 6, step 5
Leads on, in another pathway, to: Glycine hydroxymethyltransferase; Glycine hydroxymethyltransferase II

Step 5. tetrahydrofolate synthase
ATP + L-Glu + THF => ADP + Pi + THF-L-glutamate
Location: cytosol
Enzyme or catalyst: tetrahydrofolate synthase, tetrahydrofolylpolyglutamate synthase activity (EC 6.3.2.17)
Where:
  L-Glu = L-glutamate(1-)
  THF-L-glutamate = 5,6,7,8-tetrahydrofolyl-L-glutamic acid
  tetrahydrofolate synthase = any of mrna20857.1-v1.0-hybrid, mrna13111.1-v1.0-hybrid, mrna32500.1-v1.0-hybrid

Step 6. folylpolyglutamate synthetase
ATP + a tetrahydrofolate polyglutamate + L-Glu => ADP + Pi + a tetrahydrofolate polyglutamate
Location: cytosol
Enzyme or catalyst: tetrahydrofolate synthase, tetrahydrofolylpolyglutamate synthase activity (EC 6.3.2.17)
Follows, from another pathway: Glycine hydroxymethyltransferase

Step 7. an N10-formyl-tetrahydrofolate+ADP+phosphate->a tetrahydrofolate polyglutamate+ATP+formate
an N10-formyl-tetrahydrofolate + ADP + Pi => a tetrahydrofolate polyglutamate + ATP + HCOOH
Location: cytosol
Enzyme or catalyst: mrna24724.1-v1.0-hybrid
Where:
  HCOOH = formate

Genes (193): mrna00224.1-v1.0-hybrid, mrna00225.1-v1.0-hybrid, mrna00633.1-v1.0-hybrid, mrna00651.1-v1.0-hybrid, mrna00657.1-v1.0-hybrid, mrna01170.1-v1.0-hybrid, mrna01450.1-v1.0-hybrid, mrna01459.1-v1.0-hybrid, mrna01504.1-v1.0-hybrid, mrna01506.1-v1.0-hybrid, mrna01508.1-v1.0-hybrid, mrna01514.1-v1.0-hybrid, mrna01523.1-v1.0-hybrid, mrna01524.1-v1.0-hybrid, mrna01525.1-v1.0-hybrid, mrna01526.1-v1.0-hybrid, mrna01639.1-v1.0-hybrid, mrna02060.1-v1.0-hybrid, mrna02064.1-v1.0-hybrid, mrna02246.1-v1.0-hybrid, mrna02529.1-v1.0-hybrid, mrna03300.1-v1.0-hybrid, mrna03302.1-v1.0-hybrid, mrna03621.1-v1.0-hybrid, mrna04166.1-v1.0-hybrid, mrna04336.1-v1.0-hybrid, mrna04340.1-v1.0-hybrid, mrna04344.1-v1.0-hybrid, mrna04405.1-v1.0-hybrid, mrna04484.1-v1.0-hybrid, mrna04844.1-v1.0-hybrid, mrna04952.1-v1.0-hybrid, mrna04995.1-v1.0-hybrid, mrna05000.1-v1.0-hybrid, mrna05001.1-v1.0-hybrid, mrna05307.1-v1.0-hybrid, mrna05576.1-v1.0-hybrid, mrna05578.1-v1.0-hybrid, mrna05621.1-v1.0-hybrid, mrna05622.1-v1.0-hybrid, mrna05654.1-v1.0-hybrid, mrna05657.1-v1.0-hybrid, mrna05663.1-v1.0-hybrid, mrna05740.1-v1.0-hybrid, mrna05741.1-v1.0-hybrid, mrna05742.1-v1.0-hybrid, mrna05744.1-v1.0-hybrid, mrna06054.1-v1.0-hybrid, mrna06342.1-v1.0-hybrid, mrna06423.1-v1.0-hybrid, mrna06471.1-v1.0-hybrid, mrna06569.1-v1.0-hybrid, mrna06612.1-v1.0-hybrid, mrna06687.1-v1.0-hybrid, mrna06688.1-v1.0-hybrid, mrna07340.1-v1.0-hybrid, mrna07749.1-v1.0-hybrid, mrna07804.1-v1.0-hybrid, mrna07826.1-v1.0-hybrid, mrna08297.1-v1.0-hybrid, mrna08722.1-v1.0-hybrid, mrna08723.1-v1.0-hybrid, mrna08724.1-v1.0-hybrid, mrna08725.1-v1.0-hybrid, mrna09019.1-v1.0-hybrid, mrna09750.1-v1.0-hybrid, mrna10011.1-v1.0-hybrid, mrna10095.1-v1.0-hybrid, mrna10106.1-v1.0-hybrid, mrna10107.1-v1.0-hybrid, mrna10119.1-v1.0-hybrid, mrna10121.1-v1.0-hybrid, mrna10144.1-v1.0-hybrid, mrna10431.1-v1.0-hybrid, mrna10433.1-v1.0-hybrid, mrna10599.1-v1.0-hybrid, mrna10620.1-v1.0-hybrid, mrna12535.1-v1.0-hybrid, mrna12594.1-v1.0-hybrid, mrna12701.1-v1.0-hybrid, mrna12794.1-v1.0-hybrid, mrna12795.1-v1.0-hybrid, mrna13111.1-v1.0-hybrid, mrna13278.1-v1.0-hybrid, mrna13573.1-v1.0-hybrid, mrna13615.1-v1.0-hybrid, mrna13876.1-v1.0-hybrid, mrna13886.1-v1.0-hybrid, mrna13975.1-v1.0-hybrid, mrna14972.1-v1.0-hybrid, mrna15038.1-v1.0-hybrid, mrna15312.1-v1.0-hybrid, mrna15928.1-v1.0-hybrid, mrna16012.1-v1.0-hybrid, mrna16223.1-v1.0-hybrid, mrna16507.1-v1.0-hybrid, mrna16893.1-v1.0-hybrid, mrna17271.1-v1.0-hybrid, mrna17947.1-v1.0-hybrid, mrna18116.1-v1.0-hybrid, mrna18126.1-v1.0-hybrid, mrna18127.1-v1.0-hybrid, mrna18158.1-v1.0-hybrid, mrna18160.1-v1.0-hybrid, mrna18161.1-v1.0-hybrid, mrna18162.1-v1.0-hybrid, mrna18163.1-v1.0-hybrid, mrna18164.1-v1.0-hybrid, mrna18165.1-v1.0-hybrid, mrna18270.1-v1.0-hybrid, mrna18338.1-v1.0-hybrid, mrna18530.1-v1.0-hybrid, mrna18531.1-v1.0-hybrid, mrna18533.1-v1.0-hybrid, mrna18535.1-v1.0-hybrid, mrna18537.1-v1.0-hybrid, mrna19752.1-v1.0-hybrid, mrna19760.1-v1.0-hybrid, mrna20516.1-v1.0-hybrid, mrna20823.1-v1.0-hybrid, mrna20824.1-v1.0-hybrid, mrna20857.1-v1.0-hybrid, mrna20996.1-v1.0-hybrid, mrna21029.1-v1.0-hybrid, mrna21291.1-v1.0-hybrid, mrna21335.1-v1.0-hybrid, mrna21337.1-v1.0-hybrid, mrna21701.1-v1.0-hybrid, mrna21791.1-v1.0-hybrid, mrna21812.1-v1.0-hybrid, mrna22101.1-v1.0-hybrid, mrna22194.1-v1.0-hybrid, mrna22195.1-v1.0-hybrid, mrna22196.1-v1.0-hybrid, mrna22199.1-v1.0-hybrid, mrna22201.1-v1.0-hybrid, mrna22203.1-v1.0-hybrid, mrna22680.1-v1.0-hybrid, mrna22691.1-v1.0-hybrid, mrna22693.1-v1.0-hybrid, mrna22724.1-v1.0-hybrid, mrna23023.1-v1.0-hybrid, mrna24176.1-v1.0-hybrid, mrna24259.1-v1.0-hybrid, mrna24278.1-v1.0-hybrid, mrna24280.1-v1.0-hybrid, mrna24284.1-v1.0-hybrid, mrna24298.1-v1.0-hybrid, mrna24301.1-v1.0-hybrid, mrna24724.1-v1.0-hybrid, mrna24735.1-v1.0-hybrid, mrna24786.1-v1.0-hybrid, mrna25552.1-v1.0-hybrid, mrna26892.1-v1.0-hybrid, mrna27067.1-v1.0-hybrid, mrna27211.1-v1.0-hybrid, mrna27299.1-v1.0-hybrid, mrna28083.1-v1.0-hybrid, mrna28084.1-v1.0-hybrid, mrna28155.1-v1.0-hybrid, mrna28156.1-v1.0-hybrid, mrna28159.1-v1.0-hybrid, mrna28249.1-v1.0-hybrid, mrna29018.1-v1.0-hybrid, mrna29548.1-v1.0-hybrid, mrna29550.1-v1.0-hybrid, mrna29552.1-v1.0-hybrid, mrna29553.1-v1.0-hybrid, mrna29555.1-v1.0-hybrid, mrna29556.1-v1.0-hybrid, mrna29557.1-v1.0-hybrid, mrna29649.1-v1.0-hybrid, mrna30905.1-v1.0-hybrid, mrna30913.1-v1.0-hybrid, mrna31062.1-v1.0-hybrid, mrna31316.1-v1.0-hybrid, mrna31383.1-v1.0-hybrid, mrna31384.1-v1.0-hybrid, mrna31385.1-v1.0-hybrid, mrna31386.1-v1.0-hybrid, mrna31387.1-v1.0-hybrid, mrna31388.1-v1.0-hybrid, mrna31391.1-v1.0-hybrid, mrna31393.1-v1.0-hybrid, mrna31397.1-v1.0-hybrid, mrna31398.1-v1.0-hybrid, mrna31401.1-v1.0-hybrid, mrna31402.1-v1.0-hybrid, mrna31524.1-v1.0-hybrid, mrna31539.1-v1.0-hybrid, mrna31914.1-v1.0-hybrid, mrna32334.1-v1.0-hybrid, mrna32500.1-v1.0-hybrid

Name of the pathway: Tetrahydrofolate biosynthesis II
Plant Reactome R-FVE-1119523; GO: tetrahydrofolate biosynthetic process (GO:0046654)

Parent pathway: Cofactor biosyntheses